Ribosome - Chryseotalea sp. WA131a
KEGG pathway chrw03010
Organism: Chryseotalea sp. WA131a (Prokaryotes > Bacteria > Bacteroidota > Chryseotalea)
Genes are placed on KEGG's reference pathway by orthology. The organism may not use every step.
Only part of this genome's gene assignments is listed here.
Class: Genetic Information Processing > Translation

Genes
* rplK (KA713_19525): large subunit ribosomal protein L11 [K02867]
* rplN (KA713_12190): large subunit ribosomal protein L14 [K02874]
* rplO (KA713_12145): large subunit ribosomal protein L15 [K02876]
* rplP (KA713_12205): large subunit ribosomal protein L16 [K02878]
* rplQ (KA713_12100): large subunit ribosomal protein L17 [K02879]
* rplT (KA713_07425): large subunit ribosomal protein L20 [K02887]
* rplU (KA713_12495): large subunit ribosomal protein L21 [K02888]
* rplV (KA713_12215): large subunit ribosomal protein L22 [K02890]
* rplW (KA713_12230): large subunit ribosomal protein L23 [K02892]
* rplX (KA713_12185): large subunit ribosomal protein L24 [K02895]
* rpmA (KA713_12490): large subunit ribosomal protein L27 [K02899]
* rpmC (KA713_12200): large subunit ribosomal protein L29 [K02904]
* rplC (KA713_12240): large subunit ribosomal protein L3 [K02906]
* rpmD (KA713_12150): large subunit ribosomal protein L30 [K02907]
* rpmF (KA713_01935): large subunit ribosomal protein L32 [K02911]
* rpmG (KA713_12950): large subunit ribosomal protein L33 [K02913]
* rpmH (KA713_12700): large subunit ribosomal protein L34 [K02914]
* rpmI (KA713_07430): large subunit ribosomal protein L35 [K02916]
* ykgO (KA713_12125): large subunit ribosomal protein L36 [K02919]
* rplD (KA713_12235): large subunit ribosomal protein L4 [K02926]
* rplE (KA713_12180): large subunit ribosomal protein L5 [K02931]
* rplL (KA713_19540): large subunit ribosomal protein L7/L12 [K02935]
* rplI (KA713_08620): large subunit ribosomal protein L9 [K02939]
* rpsA (KA713_04710): small subunit ribosomal protein S1 [K02945]
* rpsK (KA713_12115): small subunit ribosomal protein S11 [K02948]
* rpsL (KA713_11025): small subunit ribosomal protein S12 [K02950]
* rpsM (KA713_12120): small subunit ribosomal protein S13 [K02952]
* rpsN (KA713_12175): small subunit ribosomal protein S14 [K02954]
* rpsO (KA713_05290): small subunit ribosomal protein S15 [K02956]
* rpsQ (KA713_12195): small subunit ribosomal protein S17 [K02961]
* rpsS (KA713_12220): small subunit ribosomal protein S19 [K02965]
* rpsB (KA713_10585): small subunit ribosomal protein S2 [K02967]
* rpsC (KA713_12210): small subunit ribosomal protein S3 [K02982]
* rpsD (KA713_12110): small subunit ribosomal protein S4 [K02986]
* rpsE (KA713_12155): small subunit ribosomal protein S5 [K02988]
* rpsG (KA713_11020): small subunit ribosomal protein S7 [K02992]
* rpsH (KA713_12170): small subunit ribosomal protein S8 [K02994]
* rpsI (KA713_10580): small subunit ribosomal protein S9 [K02996]
